A KEGG organism pathway
Organism: Budorcas taxicolor (takin) (Eukaryotes > Animals > Mammals > Artiodactyla)
Projected from a reference pathway through KEGG orthologs, so not all of it need apply to this organism.

## Reaction sequence 1
1) sn-Glycerol 3-phosphate => 1-Acyl-sn-glycerol 3-phosphate. sn-Glycerol 3-phosphate + Acyl-CoA <=> 1-Acyl-sn-glycerol 3-phosphate + CoA (R00851, EC 2.3.1.15). Catalysed by glycerol-3-phosphate O-acyltransferase 1/2: GPAT2 (128055784), GPAM (128067801); glycerol-3-phosphate O-acyltransferase 3/4: GPAT3 (128049474), GPAT4 (128068181).
2) 1-Acyl-sn-glycerol 3-phosphate => Phosphatidate. Phosphatidate + CoA <=> 1-Acyl-sn-glycerol 3-phosphate + Acyl-CoA (R02241, EC 2.3.1.51). Catalysed by lysophosphatidate acyltransferase: AGPAT1 (128055444), AGPAT2 (128056108); lysocardiolipin and lysophospholipid acyltransferase: LCLAT1 (128056491); lysophospholipid acyltransferase 1/2: MBOAT2 (128056426), MBOAT1 (128056482); lysophosphatidic acid acyltransferase / lysophosphatidylinositol acyltransferase: AGPAT3 (128051047), AGPAT4 (128053413); lysophosphatidiate acyltransferase: AGPAT5 (128068289).
3) Phosphatidate => 1,2-Diacyl-sn-glycerol. Phosphatidate + H2O <=> 1,2-Diacyl-sn-glycerol + Orthophosphate (R02239, EC 3.1.3.4). Catalysed by phospholipid phosphatase: PLPP3 (128044430), PLPP2 (128051321), PLPP1 (128065947); phosphatidate phosphatase LPIN: LPIN1 (128055492), LPIN3 (128058899), LPIN2 (128067276); diacylglycerol diphosphate phosphatase / phosphatidate phosphatase: PLPP4 (128067764), PLPP5 (128068225).
4) 1,2-Diacyl-sn-glycerol => Triacylglycerol. Triacylglycerol + CoA <=> 1,2-Diacyl-sn-glycerol + Acyl-CoA (R02251, EC 2.3.1.20). Catalysed by diacylglycerol O-acyltransferase 1: DGAT1 (128059093); diacylglycerol O-acyltransferase 2: DGAT2 (128060168); 2-acylglycerol O-acyltransferase 3: 128043626.

## Reaction sequence 2
1) Triacylglycerol => 1,2-Diacyl-sn-glycerol. Triacylglycerol + H2O <=> 1,2-Diacyl-sn-glycerol + Fatty acid (R02250, EC 3.1.1.3). Catalysed by bile salt-stimulated lipase: CEL (128056801); patatin-like phospholipase domain-containing protein 3: PNPLA3 (128048271); pancreatic triacylglycerol lipase: PNLIP (128067867); pancreatic lipase-related protein 1: 128067762; pancreatic lipase-related protein 2: 128067890; pancreatic lipase-related protein 3: PNLIPRP3 (128067987); gastric triacylglycerol lipase: 128067744; patatin-like phospholipase domain-containing protein 2: PNPLA2 (128068534); hepatic triacylglycerol lipase: LIPC (128054348); endothelial lipase: LIPG (128067333).
2) 1,2-Diacyl-sn-glycerol => 1-Acylglycerol. 1,2-Diacyl-sn-glycerol + H2O <=> 1-Acylglycerol + Fatty acid (R02687, EC 3.1.1.3). Catalysed by bile salt-stimulated lipase: CEL; patatin-like phospholipase domain-containing protein 3: PNPLA3; pancreatic triacylglycerol lipase: PNLIP; pancreatic lipase-related protein 1: 128067762; pancreatic lipase-related protein 2: 128067890; pancreatic lipase-related protein 3: PNLIPRP3; gastric triacylglycerol lipase: 128067744; patatin-like phospholipase domain-containing protein 2: PNPLA2; hepatic triacylglycerol lipase: LIPC; endothelial lipase: LIPG.
3) 1-Acylglycerol => Glycerol. 1-Acylglycerol + H2O <=> Glycerol + Fatty acid (R01351, EC 3.1.1.23). Catalysed by acylglycerol lipase: MGLL (128049433); abhydrolase domain-containing protein 16A: ABHD16A (128055435).

## Further reactions
- Glycerol => sn-Glycerol 3-phosphate. ATP + Glycerol <=> ADP + sn-Glycerol 3-phosphate (R00847, EC 2.7.1.30). Catalysed by glycerol kinase: 128043429, GK2 (128049914), GK (128069738).
- 1-Acylglycerol => 1-Acyl-sn-glycerol 3-phosphate. ATP + 1-Acylglycerol <=> ADP + 1-Acyl-sn-glycerol 3-phosphate (R02757, EC 2.7.1.94). Catalysed by acylglycerol kinase: AGK (128046638).
- 1-Acylglycerol => 1,2-Diacyl-sn-glycerol. Acyl-CoA + 1-Acylglycerol <=> CoA + 1,2-Diacyl-sn-glycerol (R03755, EC 2.3.1.22). Catalysed by 2-acylglycerol O-acyltransferase 3: 128043626; 2-acylglycerol O-acyltransferase 2: 128060671, 128060672, 128060673, 128060674; 2-acylglycerol O-acyltransferase 1: MOGAT1 (128043535); DGAT1/2-independent enzyme synthesizing storage lipids: TMEM68 (128059469).
- 1,2-Diacyl-sn-glycerol => Phosphatidate. ATP + 1,2-Diacyl-sn-glycerol <=> ADP + Phosphatidate (R02240, EC 2.7.1.107). Catalysed by diacylglycerol kinase (ATP): DGKD (128045735), 128045736, DGKB (128046374), DGKI (128046419), DGKA (128047375), DGKQ (128049657), DGKH (128057659), DGKZ (128060328), DGKE (128065643), DGKG (128065826), DGKK (128069568).
- Digalactosyl-diacylglycerol => 1,2-Diacyl-3-beta-D-galactosyl-sn-glycerol. Digalactosyl-diacylglycerol + H2O <=> 1,2-Diacyl-3-beta-D-galactosyl-sn-glycerol + D-Galactose (R04470, EC 3.2.1.22). Catalysed by alpha-galactosidase: GLA (128069988).
- Triacylglycerol => Fatty acid + 1,2-Diacyl-sn-glycerol. Glycerol + Fatty acid <=> Triacylglycerol (R01350, EC 3.1.1.34). Catalysed by lipoprotein lipase: LPL (128052180).
- 1-Acylglycerol => 1,2-Diacyl-sn-glycerol. 2,3-Dehydroacyl-CoA + 1-Acylglycerol <=> CoA + 1,2-Diacyl-sn-glycerol (R03756, EC 2.3.1.22). Catalysed by 2-acylglycerol O-acyltransferase 3: 128043626; 2-acylglycerol O-acyltransferase 2: 128060671, 128060672, 128060673, 128060674; 2-acylglycerol O-acyltransferase 1: MOGAT1; DGAT1/2-independent enzyme synthesizing storage lipids: TMEM68.
- Glycerone => Glycerone phosphate. ATP + Glycerone <=> ADP + Glycerone phosphate (R01011, EC 2.7.1.29). Catalysed by triose/dihydroxyacetone kinase / FAD-AMP lyase (cyclizing): TKFC (128068482).
- Glycerol <=> D-Glyceraldehyde. Glycerol + NAD+ <=> D-Glyceraldehyde + NADH + H+ (R01036, EC 1.1.1.21). Catalysed by aldehyde reductase: 128046310, 128046457.
- D-Glyceraldehyde <=> D-Glycerate. D-Glyceraldehyde + NAD+ + H2O <=> D-Glycerate + NADH + H+ (R01752, EC 1.2.1.3). Catalysed by aldehyde dehydrogenase (NAD+): ALDH1B1 (128052611), ALDH2 (128062043), ALDH3A2 (128064488), 128069672; aldehyde dehydrogenase family 9 member A1: ALDH9A1 (128044457), 128045524; aldehyde dehydrogenase family 7 member A1: ALDH7A1 (128050616).
- D-Glycerate => 2-Phospho-D-glycerate. D-Glycerate + ATP <=> 2-Phospho-D-glycerate + ADP (R08572, EC 2.7.1.165). Catalysed by glycerate 2-kinase: GLYCTK (128051116).
- Glycerol <=> D-Glyceraldehyde. Glycerol + NADP+ <=> D-Glyceraldehyde + NADPH + H+ (R01041, EC 1.1.1.2, 1.1.1.21). Catalysed by alcohol dehydrogenase (NADP+): AKR1A1 (128045001); aldehyde reductase: 128046310, 128046457.

This pathway is Glycerolipid metabolism - Budorcas taxicolor (takin).
KEGG pathway btax00561
Class: Metabolism > Lipid metabolism

## Modules complete in this genome
- Acylglycerol degradation (M00098)
- Triacylglycerol biosynthesis (M00089)
